Organism: Lotus japonicus
Source: MapMan bin assignment (PLAZA 5.0)

Genes assigned to this bin (1):
- Lj4g0012954

MapMan bin: Protein homeostasis > autophagy > nucleation complexes > complex-II component VPS38/UVRAG
Identifier: 19.3.2.6
Parent bin: Protein homeostasis > autophagy > nucleation complexes
